Organism: Ectopseudomonas oleovorans. Proteins placed by automatic annotation (unreviewed entries).

Sub-pathway: CO(2) and NH(3) from urea (urease route)
Step 1 of 1: urease (EC 3.5.1.5). Genes: ureA (DBO86_19245, A0A061CTG8), ureC (DBO86_19260, A0A2T5PIL1), ureB (DBO86_19255, A0A2T5PIL8)
  urea + 2 H2O + H(+) = hydrogencarbonate + 2 NH4(+) [RHEA:20557]

Pathway: urea degradation (nitrogen metabolism) in Ectopseudomonas oleovorans.
